# Ndufb5
Organism: Rattus norvegicus (translated from human by orthology)
Identifier: D4A565

Regulation collected from pathway and interaction resources:
1. Foxp3 regulates transcription of Ndufb5 [HTRIdb; PMID 20554955]